XMP biosynthesis via de novo pathway in Polyporus arcularius HHB13444

Class: Purine metabolism. Proteins placed by automatic annotation (unreviewed entries).

Sub-pathway: XMP from IMP
Step 1 of 1: IMP dehydrogenase (EC 1.1.1.205). Genes: K466DRAFT_664185 (A0A5C3PA90)
  IMP + NAD(+) + H2O = XMP + NADH + H(+) [RHEA:11708]
